Nitrate reduction (assimilation) in Pantoea coffeiphila

Class: Nitrogen metabolism. Proteins placed by automatic annotation (unreviewed entries).

Other members. Genes: nirD (CQW29_18965, A0A2S9I7Q6), CQW29_17545 (A0A2S9I8J4)
